MapMan bin: RNA biosynthesis > organelle machinery > RNA polymerase activities > plastid-encoded RNA polymerase (PEP) complex > regulatory co-factor components > component PRIN2
Species: Zea mays
Database: MapMan bin assignment (PLAZA 5.0)
Identifier: 15.6.1.2.3.9
Parent bin: RNA biosynthesis > organelle machinery > RNA polymerase activities > plastid-encoded RNA polymerase (PEP) complex > regulatory co-factor components

Genes assigned to this bin (1):
- LOC100278908 (plastid redox insensitive2)
